L-phenylalanine biosynthesis in Croceicoccus ponticola

Class: Amino-acid biosynthesis. Proteins placed by automatic annotation (unreviewed entries).

Sub-pathway: phenylpyruvate from prephenate
Step 1 of 1: prephenate dehydratase (EC 4.2.1.51). Genes: EKN06_07440 (A0A437GYK0)
  prephenate + H(+) = 3-phenylpyruvate + CO2 + H2O [RHEA:21648]
